Alanine and Aspartate Metabolism in Tenacibaculum holothuriorum S2 2
Subsystem of EMBL GEMs Tenacibaculum holothuriorum S2 2, a genome-scale metabolic model of Tenacibaculum holothuriorum S2 2. It holds 8 reactions and 13 genes.
The model file names no subsystems; reactions are grouped by the subsystem or pathway that their identifiers have in BiGG, VMH, KEGG or MetaCyc, so a group may be only a fragment of its pathway.

1. Alanine racemase (ALAR), EC 5.1.1.1
   L-Alanine ⇌ D-Alanine  (cytosol)
   Genes: WP_086031411.1

2. D-Amino acid dehydrogenase (DAAD), EC 1.4.99.1
   D-Alanine + FAD + H2O → FADH2 + Ammonium + Pyruvate  (cytosol)
   Genes: WP_086031171.1

3. L-alanine transaminase (ALATA_L), EC 2.6.1.2
   2-Oxoglutarate + L-Alanine ⇌ L-Glutamate + Pyruvate  (cytosol)
   Genes: WP_086028908.1 or WP_086031717.1

4. Aspartate transaminase (ASPTA), EC 2.6.1.1
   2-Oxoglutarate + L-Aspartate ⇌ L-Glutamate + Oxaloacetate  (cytosol)
   Genes: WP_086028908.1 or WP_086028989.1 or WP_086029062.1 or WP_086029885.1 or WP_086030661.1 or WP_086031717.1

5. E L-alanine-alpha-keto acid aminotransferase (ASPTA6), EC 2.6.1.12
   L-Alanine + Oxaloacetate ⇌ L-Aspartate + Pyruvate  (cytosol)
   Genes: WP_086030661.1

6. Asparagine synthase (glutamine-hydrolysing) (ASNS1), EC 6.3.5.4
   L-Aspartate + ATP + L-Glutamine + H2O → AMP + L-Asparagine + L-Glutamate + H+ + Diphosphate  (cytosol)
   Genes: WP_086030627.1 or WP_086031288.1

7. L-asparaginase (ASNN), EC 3.5.1.38
   L-Asparagine + H2O → L-Aspartate + Ammonium  (cytosol)
   Genes: WP_086029424.1 or WP_086029809.1 or WP_086030975.1

8. L-asparaginase (ASNNpp), EC 3.5.1.38
   L-Asparagine + H2O → L-Aspartate + Ammonium  (periplasm)
   Genes: WP_086029424.1